Chromatin organisation > post-translational histone modification > histone acetylation > NuA4 histone acetyltransferase complex > TINTIN module > methylation reader component MRG
Davidia involucrata, MapMan bin assignment (PLAZA 5.0)

Identifier: 12.3.1.1.3.2
Parent bin: Chromatin organisation > post-translational histone modification > histone acetylation > NuA4 histone acetyltransferase complex > TINTIN module

Genes assigned to this bin (2):
- Dinv39260
- Dinv26870
